One subsystem of EMBL GEMs Microbacterium resistens NBRC 103078, a genome-scale metabolic model of Microbacterium resistens NBRC 103078: 7 reactions and 8 genes.
The model file names no subsystems; reactions are grouped by the subsystem or pathway that their identifiers have in BiGG, VMH, KEGG or MetaCyc, so a group may be only a fragment of its pathway.

1. 4 hydroxyphenylacetate 3 monooxygenase FADH2, EC 1.14.14.9
   Flavin adenine dinucleotide reduced + O2 + 4-Hydroxyphenylacetate -> Flavin adenine dinucleotide oxidized + H2O + 3-4-Dihydroxyphenylacetate  (cytosol)
   Genes: WP_084344877.1

2. 3 4 dihydroxyphenylacetate 2 3 dioxygenase, EC 1.13.11.15
   O2 + 3-4-Dihydroxyphenylacetate -> H+ + 2-Hydroxy-5-carboxymethylmuconate-Semialdehyde  (cytosol)

3. 4 carboxy 2 hydroxymuconate 6 semialdehyde dehydrogenase, EC 1.2.1.60
   H2O + Nicotinamide adenine dinucleotide + 2-Hydroxy-5-carboxymethylmuconate-Semialdehyde -> 2 H+ + Nicotinamide adenine dinucleotide - reduced + 5-Carboxymethyl-2-hydroxymuconate  (cytosol)
   Genes: WP_067246382.1

4. 4 hydroxyphenylacetate 3 monooxygenase nadh, EC 1.14.14.9
   H+ + Nicotinamide adenine dinucleotide - reduced + O2 + 4-Hydroxyphenylacetate -> H2O + Nicotinamide adenine dinucleotide + 3-4-Dihydroxyphenylacetate  (cytosol)
   Genes: K8F61_RS02280 [WP_067243461_1] or WP_084344877.1

5. 5 carboxy 2 oxohept 3 enedioate decarboxylation
   H+ + 5-Carboxy-2-oxohept-3-enedioate -> CO2 + 2-Hydroxyhepta-2-4-dienedioate  (cytosol)
   Genes: WP_067250676.1

6. 2hh24dd hydratase
   H2O + 2-Hydroxyhepta-2-4-dienedioate -> 4-Hydroxy-2-ketopimelate  (cytosol)
   Genes: WP_067243439.1 or WP_067246388.1

7. 4h2kpi Lyase, EC 4.1.2.52
   4-Hydroxy-2-ketopimelate -> Pyruvate + Succinic semialdehyde  (cytosol)
   Genes: WP_067243437.1 or WP_067246392.1

Subsystem: 4 hydroxyphenylacetate catabolism